DNA damage response > mismatch repair (MMR) > MSH2-x mismatch repair heterodimer components > component MSH7
Lotus japonicus, MapMan bin assignment (PLAZA 5.0)

Identifier: 14.7.1.4
Parent bin: DNA damage response > mismatch repair (MMR) > MSH2-x mismatch repair heterodimer components

Genes assigned to this bin (1):
- Lj2g0015753
